# Lipid metabolism > lipid degradation > sphingolipid degradation > ceramidase activities

Organism: Vanilla planifolia
Source: MapMan bin assignment (PLAZA 5.0)

Lipid metabolism > lipid degradation > sphingolipid degradation > ceramidase activities > neutral ceramidase (NCER) (2):
- HPP92_012621
- HPP92_005478

Lipid metabolism > lipid degradation > sphingolipid degradation > ceramidase activities > alkaline ceramidase (ACER) (2):
- HPP92_001909
- HPP92_012133

Lipid metabolism > lipid degradation > sphingolipid degradation > ceramidase activities > alkaline ceramidase (TOD1) (1):
- HPP92_024038

Identifier: 5.7.5.2
Parent bin: Lipid metabolism > lipid degradation > sphingolipid degradation
Child terms with annotated genes: Lipid metabolism > lipid degradation > sphingolipid degradation > ceramidase activities > neutral ceramidase (NCER) (2); Lipid metabolism > lipid degradation > sphingolipid degradation > ceramidase activities > alkaline ceramidase (ACER) (2); Lipid metabolism > lipid degradation > sphingolipid degradation > ceramidase activities > alkaline ceramidase (TOD1) (1)
